# Flagellar assembly - Pleionea litopenaei
KEGG pathway plei02040
Organism: Pleionea litopenaei (Prokaryotes > Bacteria > other Gammaproteobacteria > Pleionea)
Projected from a reference pathway through KEGG orthologs, so not all of it need apply to this organism.
Class: Cellular Processes > Cell motility

[Genes]
- fliE (Q9312_01755): flagellar hook-basal body complex protein FliE [K02408]
- fliF (Q9312_01760): flagellar basal-body MS-ring/collar protein FliF [K02409]
- fliG (Q9312_01765): flagellar motor switch protein FliG [K02410]
- Q9312_01770: flagellar assembly protein FliH [K02411]
- fliI (Q9312_01775): flagellar protein export ATPase FliI [K02412; EC 7.4.2.8]
- fliJ (Q9312_01780): flagellar export protein FliJ [K02413]
- Q9312_01850: flagellar basal body-associated FliL family protein [K02415]
- Q9312_14440: flagellar basal body-associated FliL family protein [K02415]
- fliM (Q9312_01855): flagellar motor switch protein FliM [K02416]
- fliN (Q9312_01860): flagellar motor switch protein FliN [K02417]
- fliO (Q9312_01865): flagellar biosynthetic protein FliO [K02418]
- fliP (Q9312_01870): flagellar type III secretion system pore protein FliP [K02419]
- fliQ (Q9312_01875): flagellar biosynthesis protein FliQ [K02420]
- fliR (Q9312_01880): flagellar biosynthetic protein FliR [K02421]
- flhA (Q9312_01890): flagellar biosynthesis protein FlhA [K02400]
- flhB (Q9312_01885): flagellar biosynthesis protein FlhB [K02401]
- flgA (Q9312_01630): flagellar basal body P-ring formation chaperone FlgA [K02386]
- flgB (Q9312_01645): flagellar basal body rod protein FlgB [K02387]
- flgC (Q9312_01650): flagellar basal body rod protein FlgC [K02388]
- Q9312_01655: flagellar hook assembly protein FlgD [K02389]
- flgE (Q9312_01660): flagellar hook protein FlgE [K02390]
- flgF (Q9312_01665): flagellar basal-body rod protein FlgF [K02391]
- flgG (Q9312_01670): flagellar basal-body rod protein FlgG [K02392]
- flgH (Q9312_01675): flagellar basal body L-ring protein FlgH [K02393]
- Q9312_01680: flagellar basal body P-ring protein FlgI [K02394]
- flgJ (Q9312_01685): flagellar assembly peptidoglycan hydrolase FlgJ [K02395]
- flgK (Q9312_01690): flagellar hook-associated protein FlgK [K02396]
- flgL (Q9312_01695): flagellar hook-associated protein FlgL [K02397]
- Q9312_05270: OmpA family protein [K21218]
- Q9312_01725: flagellin [K02406]
- Q9312_01730: flagellin [K02406]
- fliD (Q9312_01715): flagellar filament capping protein FliD [K02407]
- fliS (Q9312_01710): flagellar export chaperone FliS [K02422]
- Q9312_01930: flagellar motor protein [K02556]
- motA (Q9312_08815): flagellar motor stator protein MotA [K02556]
- Q9312_11120: MotA/TolQ/ExbB proton channel family protein [K02556]
- pomA (Q9312_15780): flagellar motor protein PomA [K02556]
- motD (Q9312_01935): flagellar motor protein MotD [K02557]
- motB (Q9312_08810): flagellar motor protein MotB [K02557]
- Q9312_11125: OmpA family protein [K02557]
- Q9312_15785: flagellar motor protein MotB [K02557]
- flgM (Q9312_01625): flagellar biosynthesis anti-sigma factor FlgM [K02398]
- Q9312_01620: flagellar protein FlgN [K02399]
- rpoD (Q9312_10245): RNA polymerase sigma factor RpoD [K03086]
- Q9312_01740: sigma-54 dependent transcriptional regulator [K10941]
- Q9312_18060: RNA polymerase factor sigma-54 [K03092]
- Q9312_01750: sigma-54 dependent transcriptional regulator [K10943]
- Q9312_01905: RNA polymerase sigma factor FliA [K02405]
